Lipoic acid metabolism - Vreelandella sulfidaeris
KEGG pathway hsr00785
Organism: Vreelandella sulfidaeris (Prokaryotes > Bacteria > other Gammaproteobacteria > Vreelandella)
Derived from the reference map by orthology, which does not show that the pathway is active here.
Class: Metabolism > Metabolism of cofactors and vitamins

Pyruvate oxidation, pyruvate => acetyl-CoA (module M00307, complete in this genome)
(1) Pyruvate + Thiamin diphosphate => 2-(alpha-Hydroxyethyl)thiamine diphosphate. Pyruvate + Thiamin diphosphate <=> 2-(alpha-Hydroxyethyl)thiamine diphosphate + CO2 (R00014, EC 1.2.4.1). Catalysed by pyruvate dehydrogenase E1 component: aceE (HSBAA_52820).
(2) 2-(alpha-Hydroxyethyl)thiamine diphosphate + Enzyme N6-(lipoyl)lysine <=> [Dihydrolipoyllysine-residue acetyltransferase] S-acetyldihydrolipoyllysine + Thiamin diphosphate (R03270, EC 1.2.4.1). Catalysed by pyruvate dehydrogenase E1 component: aceE.
(3) [Dihydrolipoyllysine-residue acetyltransferase] S-acetyldihydrolipoyllysine => Acetyl-CoA + Enzyme N6-(dihydrolipoyl)lysine. Acetyl-CoA + Enzyme N6-(dihydrolipoyl)lysine <=> CoA + [Dihydrolipoyllysine-residue acetyltransferase] S-acetyldihydrolipoyllysine (R02569, EC 2.3.1.12). Catalysed by pyruvate dehydrogenase E2 component (dihydrolipoyllysine-residue acetyltransferase): aceF (HSBAA_52800).
- Alternative to steps 1-3: Pyruvate => Acetyl-CoA. Pyruvate + CoA + NAD+ <=> Acetyl-CoA + CO2 + NADH + H+ (R00209, EC 1.2.1.104). Catalysed by pyruvate dehydrogenase E1 component: aceE; dihydrolipoyl dehydrogenase: lpdG (HSBAA_16860); pyruvate dehydrogenase E2 component (dihydrolipoyllysine-residue acetyltransferase): aceF.
(4) Enzyme N6-(dihydrolipoyl)lysine <=> Enzyme N6-(lipoyl)lysine. Enzyme N6-(dihydrolipoyl)lysine + NAD+ <=> Enzyme N6-(lipoyl)lysine + NADH + H+ (R07618, EC 1.8.1.4). Catalysed by dihydrolipoyl dehydrogenase: lpdG.

Lipoic acid biosynthesis, plants and bacteria, octanoyl-ACP => dihydrolipoyl-E2/H (module M00881, complete in this genome)
(1) Octanoyl-[acp] => [Lipoyl-carrier protein E2]-N6-octanoyl-L-lysine. Octanoyl-[acp] + Lipoyl-carrier protein E2 <=> [Lipoyl-carrier protein E2]-N6-octanoyl-L-lysine + Acyl-carrier protein (R12427, EC 2.3.1.181). Catalysed by lipoyl(octanoyl) transferase: HSBAA_37950.
(2) [Lipoyl-carrier protein E2]-N6-octanoyl-L-lysine => Enzyme N6-(dihydrolipoyl)lysine. [Lipoyl-carrier protein E2]-N6-octanoyl-L-lysine + [Fe-S] cluster scaffold protein carrying a [4Fe-4S]2+ cluster + 2 S-Adenosyl-L-methionine + 2 Reduced [2Fe-2S] ferredoxin + 8 H+ <=> Enzyme N6-(dihydrolipoyl)lysine + [Fe-S] cluster scaffold protein + 2 Hydrogen sulfide + 4 Fe2+ + 2 L-Methionine + 2 5'-Deoxyadenosine + 2 Oxidized [2Fe-2S] ferredoxin (R12423, EC 2.8.1.8). Catalysed by lipoyl synthase: HSBAA_37930.
(3) From the substrate of step 1: Octanoyl-[acp] => [Glycine cleavage system H]-N6-octanoyl-L-lysine. Octanoyl-[acp] + Glycine cleavage system H <=> [Glycine cleavage system H]-N6-octanoyl-L-lysine + Acyl-carrier protein (R12428, EC 2.3.1.181). Catalysed by lipoyl(octanoyl) transferase: HSBAA_37950.
(4) [Glycine cleavage system H]-N6-octanoyl-L-lysine => Dihydrolipoylprotein. [Glycine cleavage system H]-N6-octanoyl-L-lysine + [Fe-S] cluster scaffold protein carrying a [4Fe-4S]2+ cluster + 2 S-Adenosyl-L-methionine + 2 Reduced [2Fe-2S] ferredoxin + 8 H+ <=> Dihydrolipoylprotein + [Fe-S] cluster scaffold protein + 2 Hydrogen sulfide + 4 Fe2+ + 2 L-Methionine + 2 5'-Deoxyadenosine + 2 Oxidized [2Fe-2S] ferredoxin (R12424, EC 2.8.1.8). Catalysed by lipoyl synthase: HSBAA_37930.

Glycine cleavage system (module M00621, complete in this genome)
(1) Glycine + Lipoylprotein <=> [Protein]-S8-aminomethyldihydrolipoyllysine + CO2 (R03425, EC 1.4.4.2). Catalysed by glycine cleavage system P protein (glycine dehydrogenase): HSBAA_31370.
(2) [Protein]-S8-aminomethyldihydrolipoyllysine + Tetrahydrofolate <=> Dihydrolipoylprotein + 5,10-Methylenetetrahydrofolate + Ammonia (R04125, EC 2.1.2.10). Catalysed by glycine cleavage system T protein (aminomethyltransferase): HSBAA_31440.
(3) Dihydrolipoylprotein <=> Lipoylprotein. Dihydrolipoylprotein + NAD+ <=> Lipoylprotein + NADH + H+ (R03815, EC 1.8.1.4). Catalysed by dihydrolipoyl dehydrogenase: lpdG.
(4) From the substrate of step 2: Glycine + Tetrahydrofolate => Ammonia + 5,10-Methylenetetrahydrofolate. Glycine + Tetrahydrofolate + NAD+ <=> 5,10-Methylenetetrahydrofolate + Ammonia + CO2 + NADH + H+ (R01221, EC 1.4.1.27). Catalysed by glycine cleavage system P protein (glycine dehydrogenase): HSBAA_31370; dihydrolipoyl dehydrogenase: lpdG; glycine cleavage system T protein (aminomethyltransferase): HSBAA_31440; glycine cleavage system H protein: HSBAA_31400.

Further reactions
- 2-Oxoglutarate + Thiamin diphosphate => 3-Carboxy-1-hydroxypropyl-ThPP. 2-Oxoglutarate + Thiamin diphosphate <=> 3-Carboxy-1-hydroxypropyl-ThPP + CO2 (R00621, EC 1.2.4.2). Catalysed by 2-oxoglutarate dehydrogenase E1 component: HSBAA_16810.
- 3-Carboxy-1-hydroxypropyl-ThPP + Enzyme N6-(lipoyl)lysine <=> [Dihydrolipoyllysine-residue succinyltransferase] S-succinyldihydrolipoyllysine + Thiamin diphosphate (R03316, EC 1.2.4.2). Catalysed by 2-oxoglutarate dehydrogenase E1 component: HSBAA_16810.
- Links Thiamin diphosphate + 3-Methyl-2-oxobutanoic acid and 2-Methyl-1-hydroxypropyl-ThPP. 3-Methyl-2-oxobutanoic acid + Thiamin diphosphate <=> 2-Methyl-1-hydroxypropyl-ThPP + CO2 (R07599, EC 1.2.4.4). Catalysed by 2-oxoisovalerate dehydrogenase E1 component subunit alpha: HSBAA_34940; 2-oxoisovalerate dehydrogenase E1 component subunit beta: HSBAA_34900.
- Links 2-Methyl-1-hydroxypropyl-ThPP + Enzyme N6-(lipoyl)lysine and Thiamin diphosphate + [Dihydrolipoyllysine-residue (2-methylpropanoyl)transferase] S-(2-methylpropanoyl)dihydrolipoyllysine. 2-Methyl-1-hydroxypropyl-ThPP + Enzyme N6-(lipoyl)lysine <=> [Dihydrolipoyllysine-residue (2-methylpropanoyl)transferase] S-(2-methylpropanoyl)dihydrolipoyllysine + Thiamin diphosphate (R07600, EC 1.2.4.4). Catalysed by 2-oxoisovalerate dehydrogenase E1 component subunit alpha: HSBAA_34940; 2-oxoisovalerate dehydrogenase E1 component subunit beta: HSBAA_34900.
- Links Thiamin diphosphate + 4-Methyl-2-oxopentanoate and 3-Methyl-1-hydroxybutyl-ThPP. 4-Methyl-2-oxopentanoate + Thiamin diphosphate <=> 3-Methyl-1-hydroxybutyl-ThPP + CO2 (R07601, EC 1.2.4.4). Catalysed by 2-oxoisovalerate dehydrogenase E1 component subunit alpha: HSBAA_34940; 2-oxoisovalerate dehydrogenase E1 component subunit beta: HSBAA_34900.
- Links 3-Methyl-1-hydroxybutyl-ThPP + Enzyme N6-(lipoyl)lysine and Thiamin diphosphate + [Dihydrolipoyllysine-residue (2-methylpropanoyl)transferase] S-(3-methylbutanoyl)dihydrolipoyllysine. 3-Methyl-1-hydroxybutyl-ThPP + Enzyme N6-(lipoyl)lysine <=> [Dihydrolipoyllysine-residue (2-methylpropanoyl)transferase] S-(3-methylbutanoyl)dihydrolipoyllysine + Thiamin diphosphate (R07602, EC 1.2.4.4). Catalysed by 2-oxoisovalerate dehydrogenase E1 component subunit alpha: HSBAA_34940; 2-oxoisovalerate dehydrogenase E1 component subunit beta: HSBAA_34900.
- Links Thiamin diphosphate + (S)-3-Methyl-2-oxopentanoic acid and 2-Methyl-1-hydroxybutyl-ThPP. (S)-3-Methyl-2-oxopentanoic acid + Thiamin diphosphate <=> 2-Methyl-1-hydroxybutyl-ThPP + CO2 (R07603, EC 1.2.4.4). Catalysed by 2-oxoisovalerate dehydrogenase E1 component subunit alpha: HSBAA_34940; 2-oxoisovalerate dehydrogenase E1 component subunit beta: HSBAA_34900.
- Links 2-Methyl-1-hydroxybutyl-ThPP + Enzyme N6-(lipoyl)lysine and Thiamin diphosphate + [Dihydrolipoyllysine-residue (2-methylpropanoyl)transferase] S-(2-methylbutanoyl)dihydrolipoyllysine. 2-Methyl-1-hydroxybutyl-ThPP + Enzyme N6-(lipoyl)lysine <=> [Dihydrolipoyllysine-residue (2-methylpropanoyl)transferase] S-(2-methylbutanoyl)dihydrolipoyllysine + Thiamin diphosphate (R07604, EC 1.2.4.4). Catalysed by 2-oxoisovalerate dehydrogenase E1 component subunit alpha: HSBAA_34940; 2-oxoisovalerate dehydrogenase E1 component subunit beta: HSBAA_34900.
- [Dihydrolipoyllysine-residue succinyltransferase] S-glutaryldihydrolipoyllysine => Enzyme N6-(dihydrolipoyl)lysine + Glutaryl-CoA. Glutaryl-CoA + Enzyme N6-(dihydrolipoyl)lysine <=> CoA + [Dihydrolipoyllysine-residue succinyltransferase] S-glutaryldihydrolipoyllysine (R02571, EC 2.3.1.61). Catalysed by 2-oxoglutarate dehydrogenase E2 component (dihydrolipoamide succinyltransferase): sucB (HSBAA_16850).
- [Dihydrolipoyllysine-residue succinyltransferase] S-succinyldihydrolipoyllysine => Succinyl-CoA + Enzyme N6-(dihydrolipoyl)lysine. Succinyl-CoA + Enzyme N6-(dihydrolipoyl)lysine <=> CoA + [Dihydrolipoyllysine-residue succinyltransferase] S-succinyldihydrolipoyllysine (R02570, EC 2.3.1.61). Catalysed by 2-oxoglutarate dehydrogenase E2 component (dihydrolipoamide succinyltransferase): sucB.

Modules complete in this genome
- Glycine cleavage system (M00621)
- Pyruvate oxidation, pyruvate => acetyl-CoA (M00307)
- Lipoic acid biosynthesis, plants and bacteria, octanoyl-ACP => dihydrolipoyl-E2/H (M00881)
